PIGN: predicted functional interactions
Reactome functional interaction network. Organism: Homo sapiens.

PIGN has a predicted functional interaction (classifier score) with PIGO (0.93).